A KEGG organism pathway
Organism: Marinobacter metalliresistant (Prokaryotes > Bacteria > other Gammaproteobacteria > Marinobacter)
Derived from the reference map by orthology, which does not show that the pathway is active here.

[Genes]
- htpG (NLK58_00960): (GenBank) molecular chaperone HtpG [K04079]
- NLK58_12870: Hsp20/alpha crystallin family protein [K13993]

The pathway described above: Protein processing in endoplasmic reticulum - Marinobacter metalliresistant
KEGG pathway mmee04141
Class: Genetic Information Processing > Folding, sorting and degradation
